Cell cycle > mitosis and meiosis > metaphase to anaphase transition > Anaphase-Promoting Complex/Cyclosome (APC/C)-dependent ubiquitination > APC/C E3 ubiquitin ligase complex > catalytic core subcomplex
Ostreococcus lucimarinus, MapMan bin assignment (Mercator4 X4, Ensembl Plants 39)

Identifier: 13.3.4.1.1.3
Parent bin: Cell cycle > mitosis and meiosis > metaphase to anaphase transition > Anaphase-Promoting Complex/Cyclosome (APC/C)-dependent ubiquitination > APC/C E3 ubiquitin ligase complex
Child terms with annotated genes: Cell cycle > mitosis and meiosis > metaphase to anaphase transition > Anaphase-Promoting Complex/Cyclosome (APC/C)-dependent ubiquitination > APC/C E3 ubiquitin ligase complex > catalytic core subcomplex > APC2 component (1); Cell cycle > mitosis and meiosis > metaphase to anaphase transition > Anaphase-Promoting Complex/Cyclosome (APC/C)-dependent ubiquitination > APC/C E3 ubiquitin ligase complex > catalytic core subcomplex > APC10 component (1); Cell cycle > mitosis and meiosis > metaphase to anaphase transition > Anaphase-Promoting Complex/Cyclosome (APC/C)-dependent ubiquitination > APC/C E3 ubiquitin ligase complex > catalytic core subcomplex > APC11 component (1)

Cell cycle > mitosis and meiosis > metaphase to anaphase transition > Anaphase-Promoting Complex/Cyclosome (APC/C)-dependent ubiquitination > APC/C E3 ubiquitin ligase complex > catalytic core subcomplex > APC2 component (1):
OSTLU_44236

Cell cycle > mitosis and meiosis > metaphase to anaphase transition > Anaphase-Promoting Complex/Cyclosome (APC/C)-dependent ubiquitination > APC/C E3 ubiquitin ligase complex > catalytic core subcomplex > APC10 component (1):
OSTLU_6074

Cell cycle > mitosis and meiosis > metaphase to anaphase transition > Anaphase-Promoting Complex/Cyclosome (APC/C)-dependent ubiquitination > APC/C E3 ubiquitin ligase complex > catalytic core subcomplex > APC11 component (1):
- OSTLU_9831 (hypothetical protein)
